Purine biosynthesis in Piscirickettsia salmonis LF-89 ATCC VR-1361

Genome GCF_000300295.4 (Gammaproteobacteria); 17 of 20 orthologous groups present.

- PurF, Glutamine phosphoribosylpyrophosphate amidotransferase (COG0034; EC 2.4.2.14): PSLF89_RS24610 (WP_017376450.1, 501 aa)
- PurD, Phosphoribosylamine-glycine ligase (COG0151; EC 6.3.4.13): PSLF89_RS16050 (WP_017377621.1, 428 aa)
- PurN, Folate-dependent phosphoribosylglycinamide formyltransferase (COG0299; EC 2.1.2.2): PSLF89_RS29395 (WP_017377981.1, 216 aa)
- PurT, Formate-dependent phosphoribosylglycinamide formyltransferase (COG0027; EC 2.1.2.-): PSLF89_RS24580 (WP_017376444.1, 391 aa)
- PurU, Formyltetrahydrofolate hydrolase (COG0788; EC 3.5.1.10): PSLF89_RS11440 (WP_017376117.1, 294 aa)
- PurL1, Phosphoribosylformylglycinamidine (FGAM) synthase, synthetase domain (COG0046; EC 6.3.5.3): PSLF89_RS21690 (WP_017377234.1, 1298 aa)
- PurL2, Phosphoribosylformylglycinamidine (FGAM) synthase, glutamine amidotransferase domain (COG0047; EC 6.3.5.3): PSLF89_RS21690 (WP_017377234.1, 1298 aa)
- PurM, Phosphoribosylaminoimidazole (AIR) synthetase (COG0150; EC 6.3.3.1): PSLF89_RS29400 (WP_017377980.1, 346 aa)
- PurK, Phosphoribosylaminoimidazole carboxylase (NCAIR synthetase) (COG0026; EC 6.3.4.18): PSLF89_RS04715 (WP_017376256.1, 362 aa)
- PurE, Phosphoribosylcarboxyaminoimidazole (NCAIR) mutase (COG0041; EC 5.4.99.18): PSLF89_RS04685 (WP_017376257.1, 166 aa)
- PurC, Phosphoribosylaminoimidazole-succinocarboxamide (SAICAR) synthase (COG0152; EC 6.3.2.6): PSLF89_RS24210 (WP_017378273.1, 237 aa)
- PurB, Adenylosuccinate lyase (COG0015; EC 4.3.2.2): PSLF89_RS30915 (WP_017377107.1, 456 aa)
- PurH, Phosphoribosylaminoimidazolecarboxamide formyltransferase (AICAR transformylase) (COG0138; EC 2.1.2.3): PSLF89_RS15970 (WP_017377620.1, 514 aa)
- PurA, Adenylosuccinate synthase (COG0104; EC 6.3.4.4): PSLF89_RS24730 (WP_017376475.1, 432 aa)
- GuaB, IMP dehydrogenase/GMP reductase (COG0516; EC 1.1.1.205): PSLF89_RS21675 (WP_017377231.1, 485 aa)
- GuaA1, GMP synthase, glutamine amidotransferase domain (COG0518; EC 6.3.5.2): PSLF89_RS21680 (WP_017377232.1, 526 aa)
- GuaA2, GMP synthase, PP-ATPase domain/subunit (COG0519; EC 6.3.5.2): PSLF89_RS21680 (WP_017377232.1, 526 aa)
Not found in this genome: PurS (COG1828), PurP (COG1759), PurO (COG3363)
